Organism: Methyloligella GL2, genome GCF_013341275.1 (Alphaproteobacteria); 2 of 5 orthologous groups of one pathway present.

- GcvT, Glycine cleavage system protein T (aminomethyltransferase) (COG0404; EC 2.1.2.10): HT051_RS00120 (WP_246810269.1, 768 aa), HT051_RS05130 (WP_174541038.1, 815 aa), HT051_RS12215 (WP_174542290.1, 983 aa), HT051_RS12805 (WP_174542398.1, 771 aa)
- Lpd, Dihydrolipoyl dehydrogenase (COG1249; EC 1.8.1.4): HT051_RS02070 (WP_174540500.1, 470 aa), HT051_RS02240 (WP_174540526.1, 465 aa), HT051_RS05155 (WP_174541043.1, 476 aa), HT051_RS06815 (WP_174541340.1, 463 aa), HT051_RS14520 (WP_174542693.1, 475 aa)
Not found in this genome: GcvP1 (COG0403), GcvP2 (COG1003), GcvH (COG0509)

Pathway or system: Glycine cleavage.
